L-valine biosynthesis in Finegoldia magna ATCC 29328

Class: Amino-acid biosynthesis. Proteins placed by automatic annotation (unreviewed entries).

Sub-pathway: L-valine from pyruvate
Step 4 of 4: branched-chain-amino-acid transaminase (EC 2.6.1.42). Genes: FMG_1138 (B0S2G6)
  L-isoleucine + 2-oxoglutarate = (S)-3-methyl-2-oxopentanoate + L-glutamate [RHEA:24801]
  L-leucine + 2-oxoglutarate = 4-methyl-2-oxopentanoate + L-glutamate [RHEA:18321]
  L-valine + 2-oxoglutarate = 3-methyl-2-oxobutanoate + L-glutamate [RHEA:24813]
